Protein biosynthesis > mRNA quality control
Malus domestica, MapMan bin assignment (PLAZA 5.0)

Identifier: 17.3
Parent bin: Protein biosynthesis
Child terms with annotated genes: Protein biosynthesis > mRNA quality control > Exon Junction complex (EJC) (22); Protein biosynthesis > mRNA quality control > NMD Nonsense-Mediated Decay (19); Protein biosynthesis > mRNA quality control > NGD No-Go Decay (10)

Protein biosynthesis > mRNA quality control > Exon Junction complex (EJC) (22):
MD00G1129300 MD00G1201000 MD01G1022700 MD03G1086100 MD03G1171900 MD07G1109700 MD08G1225100 MD08G1227300 MD09G1053900 MD09G1214900 MD09G1268600 MD10G1202400 MD11G1094700 MD11G1189700 MD12G1080200 MD13G1006800 MD15G1329800 MD15G1418700 MD15G1419700 MD16G1001000 MD17G1197300 MD17G1197400

Protein biosynthesis > mRNA quality control > NMD Nonsense-Mediated Decay (19):
MD01G1113500 MD03G1129000 MD03G1165600 MD04G1136100 MD06G1042600 MD06G1224200 MD07G1033800 MD07G1181100 MD07G1308500 MD08G1216600 MD08G1243800 MD10G1086500 MD11G1184900 MD13G1135000 MD14G1233200 MD15G1403800 MD15G1438000 MD16G1130800 MD16G1268400

Protein biosynthesis > mRNA quality control > NGD No-Go Decay (10):
MD01G1098500, MD02G1201200, MD03G1058100, MD04G1241200, MD07G1165200, MD08G1131300, MD12G1258200, MD13G1148000, MD15G1109000, MD16G1147800
